One subsystem of EMBL GEMs Sphingobacterium wenxiniae DSM 22789, a genome-scale metabolic model of Sphingobacterium wenxiniae DSM 22789: 5 reactions and 4 genes.
The model file names no subsystems; reactions are grouped by the subsystem or pathway that their identifiers have in BiGG, VMH, KEGG or MetaCyc, so a group may be only a fragment of its pathway.

1. Adenosine 5'-phosphosulfate reductase;, EC 1.8.4.10
   Adenosine 5'-phosphosulfate + Reduced thioredoxin => AMP + 2 H+ + Sulfite + Oxidized thioredoxin  (cytosol)
   Genes: WP_093364061.1

2. Sulfite reductase (NADPH2), EC 1.8.1.2
   5 H+ + 3 NADPH + Sulfite => 3 H2O + Hydrogen sulfide + 3 NADP+  (cytosol)
   Genes: WP_093363941.1 and WP_093364380.1

3. Thiosulfate Reductase, EC 2.8.1.3
   2 Reduced glutathione + Thiosulfate <=> Oxidized glutathione + Hydrogen sulfide + Sulfite  (cytosol)

4. FMNH2 dependent monooxygenase
   Reduced FMN + O2 + Taurine => Aminoacetaldehyde + FMN + H+ + H2O + Sulfite  (cytosol)

5. Aminoacetaldehyde oxidation
   Aminoacetaldehyde + H2O + NAD+ => Glycine + 2 H+ + NADH  (cytosol)
   Genes: WP_093367019.1

Genes: WP_093367019.1, WP_093364061.1, WP_093363941.1, WP_093364380.1

Subsystem: Sulfur metabolism